Pathway: Vancomycin resistance - Halanaerobium hydrogeniformans
KEGG pathway has01502
Organism: Halanaerobium hydrogeniformans (Prokaryotes > Bacteria > Clostridia > Halanaerobium)
Projected from a reference pathway through KEGG orthologs, so not all of it need apply to this organism.
Class: Human Diseases > Drug resistance: antimicrobial

Genes:
- Halsa_0353: alanine racemase [K01775; EC 5.1.1.1]
- Halsa_1604: UDP-N-acetylglucosamine--N-acetylmuramyl-(pentapeptide) pyrophosphoryl-undecaprenol N-acetylglucosamine transferase [K02563; EC 2.4.1.227]
- Halsa_1607: phospho-N-acetylmuramoyl-pentapeptide-transferase [K01000; EC 2.7.8.13]
- Halsa_1608: UDP-N-acetylmuramoylalanyl-D-glutamyl-2,6-diaminopimelate/D-alanyl-D-alanyl ligase [K01929; EC 6.3.2.10]
- Halsa_1615: D-alanine/D-alanine ligase [K01921; EC 6.3.2.4]
